A KEGG organism pathway
Organism: Subdoligranulum variabile (Prokaryotes > Bacteria > Clostridia > Subdoligranulum)
Projected from a reference pathway through KEGG orthologs, so not all of it need apply to this organism.

Interactions and regulation (reference wiring, genes placed by orthology)
NQ490_00575 [luxS] is linked to R-THMF (relation type not given).

Genes
NQ490_00575: S-ribosylhomocysteine lyase [K07173; EC 4.4.1.21]
NQ490_04870: response regulator transcription factor [K07667]
NQ490_14535: branched-chain amino acid ABC transporter permease [K01997]
NQ490_14540: branched-chain amino acid ABC transporter permease [K01998]
NQ490_14545: ABC transporter ATP-binding protein [K01995]
NQ490_14550: ABC transporter ATP-binding protein [K01996]
NQ490_08595: ABC transporter permease [K15581]
NQ490_08600: ABC transporter permease [K15582]
NQ490_08605: ABC transporter ATP-binding protein [K15583]
NQ490_08610: ABC transporter ATP-binding protein [K10823]
secY (NQ490_02615): preprotein translocase subunit SecY [K03076]
secA (NQ490_11110): preprotein translocase subunit SecA [K03070; EC 7.4.2.8]
ftsY (NQ490_04985): signal recognition particle-docking protein FtsY [K03110]
ffh (NQ490_12920): signal recognition particle protein [K03106; EC 3.6.5.4]
spo0A (NQ490_13755): sporulation transcription factor Spo0A [K07699]

This pathway is Quorum sensing - Subdoligranulum variabile.
KEGG pathway svj02024
Class: Cellular Processes > Cellular community - prokaryotes
